Organism: Spirodela polyrhiza
Source: MapMan bin assignment (MapMan store resource 545)

Genes assigned to this bin (1):
- spipo4g0008800

MapMan bin: Photosynthesis > photophosphorylation > photosystem II > photosynthetic acclimation > non-photochemical quenching (NPQ) > qE/qZ-type quenching > xanthophyll cycle > zeaxanthin epoxidase (ZEP)
Identifier: 1.1.1.5.3.1.2.2
Parent bin: Photosynthesis > photophosphorylation > photosystem II > photosynthetic acclimation > non-photochemical quenching (NPQ) > qE/qZ-type quenching > xanthophyll cycle
